Organism: Populus trichocarpa
Source: PlantGSEA

Genes (1):
- Potri.002G031100

Gene set: KEGG_GTP-BINDING_PROTEIN_HFLX
GTP-binding protein HflX
